Organism: Eragrostis tef
Source: PlantRegMap (part 2 of 2)
Method: promoter scan with the factor's binding motif, no further support

Genes with the motif in their promoter, continued:
maker-scaffold4415-snap-gene-0.39, maker-scaffold1289-snap-gene-0.8, maker-scaffold2638-augustus-gene-2.24, maker-scaffold3716-snap-gene-2.29, maker-scaffold1918-augustus-gene-0.29, augustus_masked-scaffold5742-abinit-gene-1.1, snap_masked-scaffold11922-abinit-gene-0.17, maker-scaffold2463-snap-gene-0.23, maker-scaffold8849-augustus-gene-0.25, maker-scaffold890-snap-gene-1.26, maker-scaffold7822-snap-gene-0.38, maker-scaffold2255-augustus-gene-0.8, maker-scaffold17-augustus-gene-1.44, snap_masked-scaffold826-abinit-gene-1.14, maker-scaffold8328-augustus-gene-0.30, maker-scaffold6371-snap-gene-0.12, snap_masked-scaffold1245-abinit-gene-0.12, maker-scaffold10524-augustus-gene-0.15, maker-scaffold449-snap-gene-2.33, maker-scaffold4297-augustus-gene-0.30, maker-scaffold1345-augustus-gene-0.43, augustus_masked-scaffold372-abinit-gene-1.6, maker-scaffold6753-augustus-gene-0.37, maker-scaffold5539-augustus-gene-0.29, maker-scaffold11-augustus-gene-1.26,
maker-scaffold297-augustus-gene-0.35, maker-scaffold8420-snap-gene-0.48, maker-scaffold5347-augustus-gene-0.27, maker-scaffold1034-snap-gene-1.28, augustus_masked-scaffold2382-abinit-gene-0.1, maker-scaffold4431-snap-gene-2.32, maker-scaffold9640-augustus-gene-0.29, maker-scaffold4547-snap-gene-2.43, maker-scaffold4458-snap-gene-0.12, maker-scaffold4637-augustus-gene-1.25, augustus_masked-scaffold6969-abinit-gene-0.15, maker-scaffold16265-augustus-gene-0.4, maker-scaffold3605-augustus-gene-0.22, maker-scaffold377-augustus-gene-0.18, augustus_masked-scaffold1211-abinit-gene-0.7, maker-scaffold3108-augustus-gene-0.35, maker-scaffold904-augustus-gene-0.39, maker-scaffold9978-snap-gene-0.55, maker-scaffold1850-snap-gene-1.50, maker-scaffold3628-snap-gene-0.42, maker-scaffold5727-augustus-gene-0.23, maker-scaffold1916-snap-gene-0.58, maker-scaffold1229-snap-gene-0.36, maker-scaffold4640-augustus-gene-1.20, maker-scaffold2111-snap-gene-0.15,
maker-scaffold5018-snap-gene-0.40, maker-scaffold10508-snap-gene-0.30, augustus_masked-scaffold3211-abinit-gene-1.1, maker-scaffold585-augustus-gene-1.48, maker-scaffold3698-augustus-gene-0.20, maker-scaffold4924-snap-gene-0.37, maker-scaffold7653-snap-gene-0.4, maker-scaffold521-augustus-gene-0.19, maker-scaffold4798-augustus-gene-2.44, augustus_masked-scaffold7335-abinit-gene-0.4, augustus_masked-scaffold284-abinit-gene-0.6, maker-scaffold4838-augustus-gene-0.26, maker-scaffold371-augustus-gene-1.41, maker-scaffold828-augustus-gene-0.46, maker-scaffold1404-snap-gene-2.23, maker-scaffold7922-snap-gene-0.44, snap_masked-scaffold4970-abinit-gene-0.21, maker-scaffold2352-snap-gene-0.28, maker-scaffold1391-augustus-gene-0.27, maker-scaffold9167-snap-gene-0.25, maker-scaffold8259-augustus-gene-0.22, maker-scaffold1504-snap-gene-0.33, maker-scaffold4793-augustus-gene-0.20, maker-scaffold5662-augustus-gene-0.31, maker-scaffold3116-augustus-gene-1.45,
snap_masked-scaffold1083-abinit-gene-0.17, maker-scaffold1091-snap-gene-0.48, maker-scaffold4989-snap-gene-0.49, maker-scaffold1882-augustus-gene-2.29, maker-scaffold9878-snap-gene-0.13, maker-scaffold5948-snap-gene-0.17, maker-scaffold2504-snap-gene-0.39, maker-scaffold1039-augustus-gene-2.36, maker-scaffold4380-snap-gene-0.39, maker-scaffold14372-snap-gene-0.14, maker-scaffold10091-augustus-gene-0.20, maker-scaffold3419-augustus-gene-1.24, maker-scaffold783-snap-gene-1.57, maker-scaffold3541-augustus-gene-1.53, maker-scaffold1834-snap-gene-0.47, maker-scaffold976-snap-gene-0.6, maker-scaffold4406-augustus-gene-1.32, maker-scaffold1418-snap-gene-1.49, maker-scaffold6989-augustus-gene-0.20, maker-scaffold3054-augustus-gene-0.37, maker-scaffold6020-augustus-gene-1.29, maker-scaffold10508-augustus-gene-0.21, maker-scaffold1016-snap-gene-0.23, maker-scaffold1585-augustus-gene-0.35, maker-scaffold7471-augustus-gene-0.16,
maker-scaffold1667-snap-gene-1.17, maker-scaffold9952-augustus-gene-0.13, maker-scaffold6042-snap-gene-0.51, augustus_masked-scaffold3087-abinit-gene-1.7, augustus_masked-scaffold10511-abinit-gene-0.0, maker-scaffold2580-augustus-gene-0.27, maker-scaffold7109-snap-gene-0.34, maker-scaffold5153-augustus-gene-0.46, maker-scaffold2616-augustus-gene-1.28, maker-scaffold708-snap-gene-0.35, maker-scaffold628-augustus-gene-0.24, maker-scaffold210-snap-gene-0.40, maker-scaffold5804-snap-gene-1.48, maker-scaffold6155-augustus-gene-0.22, maker-scaffold4896-snap-gene-0.28, maker-scaffold3350-augustus-gene-0.32, maker-scaffold4398-augustus-gene-0.16, maker-scaffold380-snap-gene-2.52, maker-scaffold2037-snap-gene-3.26, maker-scaffold2011-snap-gene-1.25, snap_masked-scaffold5286-abinit-gene-0.22, snap_masked-scaffold5009-abinit-gene-0.23, maker-scaffold345-snap-gene-1.26, snap_masked-scaffold5772-abinit-gene-0.10, maker-scaffold1052-augustus-gene-0.32,
maker-scaffold203-snap-gene-0.38, maker-scaffold141-snap-gene-0.43, maker-scaffold100-augustus-gene-0.29, augustus_masked-scaffold2807-abinit-gene-0.12, maker-scaffold2523-snap-gene-0.16, maker-scaffold5224-augustus-gene-0.27, snap_masked-scaffold2400-abinit-gene-1.27, snap_masked-scaffold11867-abinit-gene-0.9, maker-scaffold461-snap-gene-2.34, augustus_masked-scaffold2434-abinit-gene-0.5, maker-scaffold2871-augustus-gene-2.38, maker-scaffold692-snap-gene-1.22, augustus_masked-scaffold1155-abinit-gene-1.8, augustus_masked-scaffold2958-abinit-gene-1.8, snap_masked-scaffold4322-abinit-gene-0.6, augustus_masked-scaffold10865-abinit-gene-0.4, snap_masked-scaffold2578-abinit-gene-0.25, maker-scaffold3412-snap-gene-0.33, maker-scaffold357-snap-gene-1.35, maker-scaffold21-snap-gene-2.48, maker-scaffold6004-augustus-gene-0.48, maker-scaffold19461-snap-gene-0.5, snap_masked-scaffold1219-abinit-gene-1.38, maker-scaffold3073-snap-gene-0.47, augustus_masked-scaffold3714-abinit-gene-0.6,
maker-scaffold1404-augustus-gene-2.21, maker-scaffold434-snap-gene-1.59, maker-scaffold3336-snap-gene-0.33, maker-scaffold15507-snap-gene-0.4, maker-scaffold11114-augustus-gene-0.51, maker-scaffold7587-snap-gene-1.29, augustus_masked-scaffold7678-abinit-gene-0.3, maker-scaffold4802-snap-gene-0.49, maker-scaffold1490-snap-gene-1.50, maker-scaffold29-augustus-gene-0.32, maker-scaffold1476-augustus-gene-2.13, maker-scaffold788-snap-gene-0.26, maker-scaffold187-augustus-gene-0.22, maker-scaffold8129-augustus-gene-0.15, maker-scaffold5272-snap-gene-0.28, maker-scaffold2830-augustus-gene-0.5, maker-scaffold2868-snap-gene-1.56, maker-scaffold446-snap-gene-0.45, maker-scaffold14029-snap-gene-0.24, maker-scaffold1297-snap-gene-1.37, snap_masked-scaffold5020-abinit-gene-1.26, snap_masked-scaffold3042-abinit-gene-0.26, maker-scaffold3063-augustus-gene-0.54, maker-scaffold2267-augustus-gene-1.24, augustus_masked-scaffold2796-abinit-gene-0.3,
maker-scaffold131-snap-gene-0.30, maker-scaffold2363-augustus-gene-0.42, maker-scaffold4300-snap-gene-0.23, maker-scaffold5038-snap-gene-0.29, maker-scaffold1824-augustus-gene-0.42, maker-scaffold1156-augustus-gene-2.31, maker-scaffold7075-augustus-gene-0.21, maker-scaffold784-snap-gene-1.39, maker-scaffold2957-augustus-gene-1.22, maker-scaffold3830-snap-gene-0.42, maker-scaffold5975-snap-gene-0.55, maker-scaffold3528-snap-gene-0.14, augustus_masked-scaffold5830-abinit-gene-1.4, maker-scaffold13794-augustus-gene-0.8, maker-scaffold4441-augustus-gene-1.25, maker-scaffold6219-augustus-gene-0.32, maker-scaffold2167-augustus-gene-0.26, maker-scaffold21-augustus-gene-0.33, snap_masked-scaffold3514-abinit-gene-0.4, maker-scaffold12109-augustus-gene-0.10, maker-scaffold5466-snap-gene-0.28, maker-scaffold3460-snap-gene-0.37, maker-scaffold337-snap-gene-0.36, maker-scaffold6505-augustus-gene-0.18, maker-scaffold1604-snap-gene-0.26,
maker-scaffold6266-augustus-gene-0.24, maker-scaffold10595-snap-gene-0.30, maker-scaffold1272-snap-gene-1.50, snap_masked-scaffold11114-abinit-gene-0.29, maker-scaffold64-augustus-gene-0.18, maker-scaffold7471-snap-gene-0.18, maker-scaffold3097-augustus-gene-0.23, maker-scaffold6830-snap-gene-0.26, snap_masked-scaffold11592-abinit-gene-0.7, maker-scaffold2476-snap-gene-0.44, snap_masked-scaffold15672-abinit-gene-0.4, maker-scaffold2400-augustus-gene-1.40, maker-scaffold19-snap-gene-1.21, maker-scaffold38-augustus-gene-0.27, maker-scaffold426-augustus-gene-1.40, maker-scaffold7181-snap-gene-0.23, augustus_masked-scaffold10879-abinit-gene-0.3, maker-scaffold1007-augustus-gene-1.46, maker-scaffold1886-augustus-gene-1.38, maker-scaffold8957-augustus-gene-0.11, maker-scaffold3979-augustus-gene-1.14, augustus_masked-scaffold10929-abinit-gene-0.3, maker-scaffold1359-augustus-gene-0.15, maker-scaffold554-snap-gene-0.35, maker-scaffold1976-augustus-gene-0.21,
maker-scaffold2133-augustus-gene-0.25, maker-scaffold84-snap-gene-0.51, maker-scaffold1282-augustus-gene-1.37, augustus_masked-scaffold3460-abinit-gene-1.0, maker-scaffold2865-augustus-gene-1.38, maker-scaffold8227-augustus-gene-0.35, maker-scaffold6765-snap-gene-0.1, maker-scaffold738-snap-gene-1.50, maker-scaffold2909-snap-gene-1.12, snap_masked-scaffold409-abinit-gene-2.19, maker-scaffold4071-snap-gene-0.25, snap_masked-scaffold5522-abinit-gene-0.24, maker-scaffold4145-augustus-gene-1.20, maker-scaffold598-augustus-gene-0.35, maker-scaffold814-snap-gene-1.22, maker-scaffold4687-augustus-gene-2.45, maker-scaffold12628-snap-gene-0.24, maker-scaffold2994-snap-gene-0.39, maker-scaffold864-snap-gene-1.26, maker-scaffold5814-augustus-gene-0.21, maker-scaffold2926-snap-gene-0.51, maker-scaffold119-augustus-gene-1.42, maker-scaffold3727-snap-gene-1.34, maker-scaffold17-snap-gene-1.49, maker-scaffold3942-augustus-gene-1.40,
maker-scaffold2577-augustus-gene-0.16, maker-scaffold10219-snap-gene-0.35, maker-scaffold3010-augustus-gene-0.23, maker-scaffold2476-augustus-gene-0.32, maker-scaffold2368-snap-gene-1.51, snap_masked-scaffold2850-abinit-gene-0.18, maker-scaffold7503-augustus-gene-0.18, maker-scaffold13217-snap-gene-0.28, maker-scaffold8705-augustus-gene-0.24, augustus_masked-scaffold10791-abinit-gene-0.10, maker-scaffold3795-augustus-gene-0.29, maker-scaffold726-snap-gene-0.37, maker-scaffold4700-snap-gene-0.16, maker-scaffold20447-snap-gene-0.1, snap_masked-scaffold7408-abinit-gene-0.25, maker-scaffold5551-augustus-gene-0.38, maker-scaffold2360-snap-gene-0.50, maker-scaffold404-snap-gene-3.37, maker-scaffold5502-augustus-gene-0.16, maker-scaffold988-augustus-gene-1.42, maker-scaffold3488-snap-gene-0.34, maker-scaffold1523-snap-gene-2.47, snap_masked-scaffold2606-abinit-gene-0.14, maker-scaffold5565-snap-gene-1.20, maker-scaffold12876-snap-gene-0.26,
maker-scaffold2116-snap-gene-1.24, maker-scaffold5018-snap-gene-1.45, maker-scaffold10559-augustus-gene-0.26, maker-scaffold10347-augustus-gene-1.23, maker-scaffold6549-snap-gene-0.42, maker-scaffold9457-snap-gene-0.6, maker-scaffold18268-augustus-gene-0.2, maker-scaffold3522-augustus-gene-1.55, snap_masked-scaffold665-abinit-gene-0.24, snap_masked-scaffold1197-abinit-gene-3.18, maker-scaffold1902-augustus-gene-0.35, maker-scaffold5214-augustus-gene-0.32, maker-scaffold147-snap-gene-0.34, maker-scaffold404-augustus-gene-5.37, maker-scaffold686-snap-gene-0.52, maker-scaffold8066-snap-gene-0.40, augustus_masked-scaffold1433-abinit-gene-3.4, maker-scaffold2814-snap-gene-0.38, maker-scaffold9309-snap-gene-0.14, maker-scaffold1285-augustus-gene-0.28, maker-scaffold2394-snap-gene-1.44, maker-scaffold1952-augustus-gene-0.41, maker-scaffold6837-snap-gene-0.28, snap_masked-scaffold7388-abinit-gene-0.26, augustus_masked-scaffold11358-abinit-gene-0.3,
maker-scaffold6334-augustus-gene-0.17, maker-scaffold1886-snap-gene-0.37, maker-scaffold11766-augustus-gene-0.13, maker-scaffold3283-snap-gene-0.54, augustus_masked-scaffold8436-abinit-gene-0.2, maker-scaffold14907-augustus-gene-0.5, maker-scaffold18782-snap-gene-0.7, maker-scaffold4649-snap-gene-0.24, maker-scaffold20614-snap-gene-0.11, maker-scaffold4349-augustus-gene-1.37, maker-scaffold7492-augustus-gene-0.36, augustus_masked-scaffold3614-abinit-gene-0.2, maker-scaffold4253-snap-gene-0.42, maker-scaffold5534-snap-gene-0.38, maker-scaffold2204-snap-gene-0.43, maker-scaffold441-augustus-gene-2.31, snap_masked-scaffold1068-abinit-gene-1.18, maker-scaffold3102-augustus-gene-1.36, maker-scaffold3203-augustus-gene-1.45, maker-scaffold6425-augustus-gene-2.37, maker-scaffold636-augustus-gene-2.26, maker-scaffold2528-snap-gene-0.33, maker-scaffold2938-augustus-gene-1.58, maker-scaffold2205-augustus-gene-0.34, maker-scaffold9955-augustus-gene-0.23,
maker-scaffold3724-snap-gene-1.41, maker-scaffold9334-snap-gene-0.32, maker-scaffold1131-augustus-gene-0.23, maker-scaffold2994-augustus-gene-0.31, maker-scaffold15597-augustus-gene-0.12, snap_masked-scaffold2728-abinit-gene-0.13, maker-scaffold572-snap-gene-0.20, maker-scaffold5056-snap-gene-0.22, maker-scaffold5252-augustus-gene-1.32, maker-scaffold4318-snap-gene-1.34, maker-scaffold7340-snap-gene-0.11, maker-scaffold2880-snap-gene-0.36, maker-scaffold4760-augustus-gene-0.27, maker-scaffold2025-augustus-gene-3.34, maker-scaffold7689-augustus-gene-0.43, maker-scaffold3247-augustus-gene-1.46, maker-scaffold9015-snap-gene-0.40, maker-scaffold239-snap-gene-0.28, snap_masked-scaffold4618-abinit-gene-0.3, maker-scaffold2320-snap-gene-0.49, maker-scaffold7842-snap-gene-0.29, maker-scaffold462-augustus-gene-3.39, maker-scaffold3612-augustus-gene-0.16, maker-scaffold3605-augustus-gene-1.34, maker-scaffold2449-augustus-gene-1.42,
maker-scaffold883-snap-gene-1.52, maker-scaffold1902-augustus-gene-0.32, snap_masked-scaffold990-abinit-gene-0.22, maker-scaffold5600-snap-gene-0.44, snap_masked-scaffold3392-abinit-gene-0.26, maker-scaffold2868-augustus-gene-1.45, maker-scaffold1365-snap-gene-1.60, maker-scaffold4987-snap-gene-0.34, maker-scaffold190-snap-gene-3.18, maker-scaffold3524-snap-gene-3.32, maker-scaffold1262-snap-gene-0.20, maker-scaffold1325-snap-gene-0.30, maker-scaffold1710-snap-gene-0.17, maker-scaffold8804-augustus-gene-0.17, maker-scaffold1117-snap-gene-0.21, snap_masked-scaffold2658-abinit-gene-0.15, maker-scaffold15954-augustus-gene-0.5, maker-scaffold7097-augustus-gene-0.11, snap_masked-scaffold21-abinit-gene-3.24, maker-scaffold2779-snap-gene-1.59, maker-scaffold6229-snap-gene-0.67, maker-scaffold1942-snap-gene-1.37, maker-scaffold1372-snap-gene-1.52, maker-scaffold1327-snap-gene-0.31, snap_masked-scaffold3326-abinit-gene-2.13,
augustus_masked-scaffold2264-abinit-gene-0.10, maker-scaffold3443-snap-gene-0.32, maker-scaffold35-snap-gene-1.39, maker-scaffold4420-augustus-gene-1.20, maker-scaffold3920-snap-gene-0.22, maker-scaffold1587-snap-gene-1.27, maker-scaffold3954-snap-gene-0.26, maker-scaffold2444-snap-gene-1.51, maker-scaffold3392-snap-gene-0.64, maker-scaffold1275-snap-gene-1.34, maker-scaffold5804-snap-gene-0.58, maker-scaffold3096-augustus-gene-1.48, maker-scaffold1020-snap-gene-0.45, snap_masked-scaffold629-abinit-gene-1.17, maker-scaffold1456-augustus-gene-2.32, maker-scaffold1197-augustus-gene-1.44, maker-scaffold2975-snap-gene-0.29, maker-scaffold610-augustus-gene-0.42, snap_masked-scaffold5026-abinit-gene-0.3, snap_masked-scaffold1313-abinit-gene-1.13, maker-scaffold5289-snap-gene-1.34, maker-scaffold2056-augustus-gene-0.31, maker-scaffold7426-augustus-gene-0.11, maker-scaffold2860-augustus-gene-0.21, augustus_masked-scaffold4752-abinit-gene-0.8,
maker-scaffold9387-augustus-gene-0.31, maker-scaffold9952-snap-gene-0.16, maker-scaffold1596-augustus-gene-2.32, maker-scaffold170-snap-gene-3.35, maker-scaffold1362-augustus-gene-1.28, maker-scaffold521-augustus-gene-0.24, maker-scaffold826-snap-gene-0.36, maker-scaffold370-snap-gene-1.32, maker-scaffold12643-snap-gene-0.13, snap_masked-scaffold6412-abinit-gene-0.15, maker-scaffold7880-snap-gene-0.29, maker-scaffold4156-snap-gene-0.46, maker-scaffold5996-augustus-gene-0.23, augustus_masked-scaffold652-abinit-gene-0.3, maker-scaffold4226-augustus-gene-0.36, maker-scaffold11114-augustus-gene-0.49, maker-scaffold3108-snap-gene-0.42, maker-scaffold116-augustus-gene-0.39, maker-scaffold5975-augustus-gene-0.49, maker-scaffold141-augustus-gene-1.28, maker-scaffold1075-snap-gene-0.36, maker-scaffold2264-snap-gene-0.64, maker-scaffold9235-snap-gene-0.25, augustus_masked-scaffold7784-abinit-gene-0.1, maker-scaffold2244-augustus-gene-4.40,
snap_masked-scaffold13892-abinit-gene-0.14, snap_masked-scaffold3473-abinit-gene-0.15, maker-scaffold5555-snap-gene-0.11, maker-scaffold3602-snap-gene-0.39, augustus_masked-scaffold11803-abinit-gene-0.1, maker-scaffold904-augustus-gene-1.38, maker-scaffold603-augustus-gene-1.20, maker-scaffold16660-snap-gene-0.3, maker-scaffold9240-augustus-gene-0.24, maker-scaffold759-snap-gene-1.37, maker-scaffold3280-snap-gene-0.39, augustus_masked-scaffold1079-abinit-gene-0.3, maker-scaffold8184-augustus-gene-0.13, maker-scaffold9471-snap-gene-0.32, maker-scaffold9774-augustus-gene-0.20, snap_masked-scaffold11269-abinit-gene-0.14, maker-scaffold2081-snap-gene-0.13, augustus_masked-scaffold3058-abinit-gene-0.4, maker-scaffold5751-augustus-gene-0.35, maker-scaffold4768-augustus-gene-0.12, maker-scaffold1155-augustus-gene-0.25, maker-scaffold14055-snap-gene-0.4, maker-scaffold1522-augustus-gene-0.26, maker-scaffold5871-augustus-gene-0.38, maker-scaffold3193-snap-gene-0.32,
maker-scaffold18456-augustus-gene-0.16, maker-scaffold1802-snap-gene-0.45, snap_masked-scaffold1748-abinit-gene-0.3, maker-scaffold664-augustus-gene-0.29, maker-scaffold7949-augustus-gene-0.31, maker-scaffold3541-augustus-gene-0.41, maker-scaffold10181-augustus-gene-0.13, maker-scaffold2071-snap-gene-2.46, maker-scaffold6062-snap-gene-1.28, maker-scaffold7823-augustus-gene-0.36, maker-scaffold9623-augustus-gene-0.28, maker-scaffold5027-augustus-gene-0.9, maker-scaffold1459-augustus-gene-0.39, maker-scaffold21530-snap-gene-0.6, maker-scaffold6718-augustus-gene-0.15, maker-scaffold1568-snap-gene-0.34, maker-scaffold2743-augustus-gene-2.15, snap_masked-scaffold2816-abinit-gene-0.30, maker-scaffold1255-snap-gene-0.32, augustus_masked-scaffold1093-abinit-gene-0.15, maker-scaffold3210-augustus-gene-1.29, maker-scaffold13398-snap-gene-0.13, maker-C8528615-snap-gene-0.2, maker-scaffold5731-snap-gene-0.44, maker-scaffold5907-snap-gene-1.40,
maker-scaffold2533-augustus-gene-0.25, maker-scaffold3115-snap-gene-0.23, maker-scaffold3389-snap-gene-0.30, maker-scaffold5510-snap-gene-0.27, maker-scaffold1505-augustus-gene-0.11, augustus_masked-scaffold8360-abinit-gene-0.5, maker-scaffold812-snap-gene-1.40, maker-scaffold10582-snap-gene-0.34, maker-scaffold973-snap-gene-3.40, maker-scaffold1039-augustus-gene-3.43, maker-scaffold5744-augustus-gene-0.27, maker-scaffold6992-snap-gene-0.12, maker-scaffold14489-snap-gene-0.29, snap_masked-scaffold13848-abinit-gene-0.8, maker-scaffold2910-snap-gene-2.48, augustus_masked-scaffold5761-abinit-gene-0.4, augustus_masked-scaffold2908-abinit-gene-0.0, maker-scaffold3203-augustus-gene-3.13, maker-scaffold1022-snap-gene-0.29, snap_masked-scaffold204-abinit-gene-0.36, maker-scaffold11450-augustus-gene-0.38, augustus_masked-scaffold1523-abinit-gene-3.1, maker-scaffold968-snap-gene-0.32, augustus_masked-scaffold1404-abinit-gene-1.4, maker-scaffold66-snap-gene-0.17,
augustus_masked-scaffold21087-abinit-gene-0.1, maker-scaffold8062-snap-gene-0.49, maker-scaffold1791-augustus-gene-0.4, maker-scaffold5253-augustus-gene-0.2, maker-scaffold5595-augustus-gene-0.11, maker-scaffold9358-snap-gene-0.40, maker-scaffold2557-augustus-gene-0.24, maker-scaffold5003-augustus-gene-0.22, maker-scaffold783-snap-gene-1.64, maker-scaffold8879-snap-gene-0.29, maker-scaffold97-augustus-gene-0.19, maker-scaffold3578-snap-gene-1.37, maker-scaffold4723-snap-gene-1.44, maker-scaffold8150-snap-gene-0.19, maker-scaffold1280-snap-gene-1.43, maker-scaffold62-augustus-gene-1.41, maker-scaffold1156-augustus-gene-0.33, maker-scaffold803-snap-gene-1.72, maker-scaffold14131-snap-gene-0.14, maker-scaffold3114-augustus-gene-0.31, maker-scaffold111-snap-gene-0.32, maker-scaffold11940-snap-gene-0.17, maker-scaffold4814-augustus-gene-1.20, maker-scaffold7519-augustus-gene-0.40, maker-scaffold7134-snap-gene-1.19,
maker-scaffold271-augustus-gene-4.22, snap_masked-scaffold7787-abinit-gene-0.8, maker-scaffold3647-snap-gene-1.13, snap_masked-scaffold1691-abinit-gene-0.19, maker-scaffold100-snap-gene-1.59, maker-scaffold105-snap-gene-0.33, maker-scaffold5353-snap-gene-0.36, maker-scaffold4762-augustus-gene-0.25, maker-scaffold7884-augustus-gene-0.30, maker-scaffold2928-snap-gene-0.29, maker-scaffold3412-snap-gene-2.39, maker-scaffold7567-augustus-gene-0.10, maker-scaffold17-augustus-gene-1.38, maker-scaffold2807-snap-gene-0.48, maker-scaffold2400-snap-gene-0.39, maker-scaffold1946-snap-gene-0.48, maker-scaffold5524-snap-gene-0.33, maker-scaffold7838-snap-gene-0.33, maker-scaffold5176-snap-gene-0.19, maker-scaffold6492-augustus-gene-0.50, maker-scaffold3146-snap-gene-1.20, snap_masked-scaffold803-abinit-gene-1.27, maker-scaffold4937-augustus-gene-0.33, maker-scaffold2113-augustus-gene-1.19, maker-scaffold402-augustus-gene-0.7,
augustus_masked-scaffold252-abinit-gene-1.0, maker-scaffold9699-snap-gene-0.20, maker-scaffold3143-augustus-gene-0.26, maker-scaffold21566-augustus-gene-0.2, maker-scaffold2155-augustus-gene-3.47, maker-scaffold750-augustus-gene-0.31, maker-scaffold3185-augustus-gene-0.22, maker-scaffold895-augustus-gene-1.51, snap_masked-scaffold6039-abinit-gene-0.24, maker-scaffold20-augustus-gene-0.22, augustus_masked-scaffold10284-abinit-gene-0.13, maker-scaffold3116-augustus-gene-1.41, maker-scaffold5273-augustus-gene-0.17, augustus_masked-scaffold624-abinit-gene-0.9, maker-scaffold304-augustus-gene-1.33, maker-scaffold1820-augustus-gene-0.39, maker-scaffold2006-augustus-gene-1.32, augustus_masked-scaffold1587-abinit-gene-0.7, maker-scaffold6947-augustus-gene-0.37, maker-scaffold461-snap-gene-0.56, maker-scaffold3061-snap-gene-0.43, maker-scaffold3582-augustus-gene-0.23, augustus_masked-scaffold2349-abinit-gene-0.2, maker-scaffold2755-augustus-gene-0.20, maker-scaffold4871-augustus-gene-0.32,
maker-scaffold1932-augustus-gene-0.29, maker-scaffold4452-snap-gene-1.51, maker-scaffold774-snap-gene-1.32, maker-scaffold4884-augustus-gene-0.26, maker-scaffold6523-augustus-gene-0.35, maker-scaffold5784-snap-gene-0.36, maker-scaffold10135-snap-gene-0.10, maker-scaffold714-snap-gene-1.59, snap_masked-scaffold4814-abinit-gene-0.17, maker-scaffold725-snap-gene-1.32, maker-scaffold15847-augustus-gene-0.24, snap_masked-scaffold7299-abinit-gene-0.14, maker-scaffold10289-augustus-gene-1.31, maker-scaffold10187-snap-gene-0.51, maker-scaffold3095-augustus-gene-1.24, maker-scaffold296-snap-gene-1.48, maker-scaffold10287-augustus-gene-0.37, maker-scaffold260-augustus-gene-0.28, maker-scaffold1334-snap-gene-0.49, maker-scaffold10896-augustus-gene-0.34, maker-scaffold4141-augustus-gene-0.9, maker-scaffold3365-augustus-gene-2.29, snap_masked-scaffold560-abinit-gene-0.9, augustus_masked-scaffold6018-abinit-gene-1.3, maker-scaffold659-snap-gene-0.24,
maker-scaffold638-snap-gene-0.34, maker-scaffold1304-augustus-gene-1.49, maker-scaffold11985-snap-gene-0.16, maker-scaffold2490-snap-gene-0.37, maker-scaffold7116-augustus-gene-0.22, maker-scaffold7706-snap-gene-0.29, maker-scaffold434-snap-gene-0.37, snap_masked-scaffold4531-abinit-gene-0.18, augustus_masked-scaffold2042-abinit-gene-3.6, maker-scaffold4431-snap-gene-1.42, maker-scaffold4033-augustus-gene-1.16, maker-scaffold3868-augustus-gene-0.28, maker-scaffold5712-snap-gene-2.42, maker-scaffold5824-snap-gene-0.22, maker-scaffold12490-augustus-gene-0.31, snap_masked-scaffold101-abinit-gene-0.21, maker-scaffold21819-augustus-gene-0.1, maker-scaffold7562-snap-gene-0.45, augustus_masked-scaffold5018-abinit-gene-1.6, maker-scaffold3959-augustus-gene-0.10, maker-scaffold52-snap-gene-0.33, maker-scaffold1934-augustus-gene-0.43, maker-scaffold21225-augustus-gene-0.8, snap_masked-scaffold1345-abinit-gene-0.26, maker-scaffold3839-augustus-gene-0.20,
maker-scaffold304-augustus-gene-1.35, maker-scaffold8050-snap-gene-0.44, augustus_masked-scaffold2052-abinit-gene-0.6, maker-scaffold4655-augustus-gene-1.29, snap_masked-scaffold17254-abinit-gene-0.0, maker-scaffold3795-augustus-gene-1.59, maker-scaffold832-augustus-gene-1.20, maker-scaffold638-snap-gene-2.29, maker-scaffold3210-snap-gene-1.40, augustus_masked-scaffold9734-abinit-gene-0.1, augustus_masked-scaffold2662-abinit-gene-1.10, maker-scaffold1138-augustus-gene-0.27, maker-scaffold3152-snap-gene-0.29, maker-scaffold1522-augustus-gene-1.17, maker-scaffold7786-augustus-gene-1.19, augustus_masked-C8328457-abinit-gene-0.0, augustus_masked-scaffold5735-abinit-gene-0.8, maker-scaffold1225-augustus-gene-0.22, maker-scaffold7136-augustus-gene-0.8, maker-scaffold4573-augustus-gene-0.21, maker-scaffold3108-augustus-gene-0.27, maker-scaffold3426-snap-gene-0.21, maker-scaffold7221-snap-gene-0.26, maker-scaffold867-augustus-gene-0.37, snap_masked-scaffold828-abinit-gene-0.27,
maker-scaffold1219-snap-gene-1.67, maker-scaffold1629-snap-gene-1.63, maker-scaffold8987-augustus-gene-0.15, maker-scaffold3083-augustus-gene-0.26, maker-scaffold3199-augustus-gene-0.12, maker-scaffold2035-snap-gene-0.22, snap_masked-scaffold3866-abinit-gene-1.10, snap_masked-scaffold2131-abinit-gene-0.13, maker-scaffold3306-augustus-gene-1.43, snap_masked-scaffold2910-abinit-gene-2.26, maker-scaffold7613-augustus-gene-0.37, maker-scaffold3769-augustus-gene-0.23, maker-scaffold8451-snap-gene-0.34, maker-scaffold5888-snap-gene-0.24, augustus_masked-scaffold5306-abinit-gene-0.5, maker-scaffold553-augustus-gene-0.20, maker-scaffold5871-augustus-gene-0.37, maker-scaffold300-augustus-gene-0.16, maker-scaffold4842-snap-gene-1.40, maker-scaffold8186-snap-gene-0.54, maker-scaffold7360-augustus-gene-0.18, maker-scaffold171-snap-gene-0.25, maker-scaffold653-augustus-gene-1.13, maker-scaffold3698-snap-gene-0.24, snap_masked-scaffold1088-abinit-gene-0.3,
maker-scaffold2578-snap-gene-1.34

Regulon: maker-scaffold1376-augustus-gene-1.33 targets
